Organism: Arabidopsis thaliana
Source: MapMan bin assignment (MapMan store resource 532)

O-acetyltransferase (5):
ATSERAT3;1, SERAT1;1, SERAT2;1, SERAT2;2, SERAT3;2

O-acetylserine sulfydrylase (3):
- OASB (O-acetylserine (thiol) lyase B)
- OASA1 (O-acetylserine (thiol) lyase (OAS-TL) isoform A1)
- OASC (O-acetylserine (thiol) lyase isoform C)

MapMan bin: Amino acid metabolism > serine group amino acid biosynthesis > cysteine
Identifier: 4.4.2
Parent bin: Amino acid metabolism > serine group amino acid biosynthesis
Child terms with annotated genes: Amino acid metabolism > serine group amino acid biosynthesis > cysteine > serine O-acetyltransferase (SAT) (5); Amino acid metabolism > serine group amino acid biosynthesis > cysteine > O-acetylserine sulfydrylase (OASS) (3)
